Lipopolysaccharide Biosynthesis / Recycling in Actinokineospora terrae DSM 44260
Subsystem of EMBL GEMs Actinokineospora terrae DSM 44260, a genome-scale metabolic model of Actinokineospora terrae DSM 44260. It holds 4 reactions.
The model file names no subsystems; reactions are grouped by the subsystem or pathway that their identifiers have in BiGG, VMH, KEGG or MetaCyc, so a group may be only a fragment of its pathway.

reaction | equation | compartment | EC | gene rule | PMID
Galactosyltransferase LPS O antigen biosynthesis | Undecaprenyl phosphate + UDPgalactose => UMP + Undecaprenyl-diphosphate-galactose | cytosol | - | - | -
Rhamnosyl transferase LPS O antigen biosynthesis | DTDP-L-rhamnose + Undecaprenyl-diphosphate-galactose => DTDP + H+ + Undecaprenyl-diphosphate-galactose-rhamnose | cytosol | - | - | -
Mannosyl transferase LPS O antigen biosynthesis | GDP-D-mannose + Undecaprenyl-diphosphate-galactose-rhamnose => GDP + H+ + Undecaprenyl-diphosphate-galactose-rhamnose-mannose | cytosol | - | - | -
Abequosyl transferase LPS O antigen biosynthesis | Undecaprenyl-diphosphate-galactose-rhamnose-mannose + CDP-abequose => CDP + H+ + Undecaprenyl diphosphate galactose-rhamnose-mannose-abequose | cytosol | - | - | -